Dimethylallyl diphosphate biosynthesis in Verruconis gallopava

Class: Isoprenoid biosynthesis. Proteins placed by automatic annotation (unreviewed entries).

Sub-pathway: dimethylallyl diphosphate from isopentenyl diphosphate
Step 1 of 1: isopentenyl-diphosphate Delta-isomerase (EC 5.3.3.2). Genes: PV09_07968 (A0A0D2A288)
  isopentenyl diphosphate = dimethylallyl diphosphate [RHEA:23284]
